Organism: Mariniflexile fucanivorans. Proteins placed by automatic annotation (unreviewed entries).

Sub-pathway: (S)-tetrahydrodipicolinate from L-aspartate
Step 1 of 4: aspartate kinase (EC 2.7.2.4). Genes: EV196_109139 (A0A4R1RCH4), EV196_101300 (A0A4R1RR43)
  L-aspartate + ATP = 4-phospho-L-aspartate + ADP [RHEA:23776]
Step 1 of 4: aspartate kinase (EC 2.7.2.4); homoserine dehydrogenase (EC 1.1.1.3). Genes: EV196_10681 (A0A4R1RH16), EV196_105140 (A0A4R1RHF7)
  L-aspartate + ATP = 4-phospho-L-aspartate + ADP [RHEA:23776]
  L-homoserine + NADP(+) = L-aspartate 4-semialdehyde + NADPH + H(+) [RHEA:15761]
  L-homoserine + NAD(+) = L-aspartate 4-semialdehyde + NADH + H(+) [RHEA:15757]
Step 2 of 4: aspartate-semialdehyde dehydrogenase (EC 1.2.1.11). Genes: asd (EV196_10966, A0A4R1RD65)
  L-aspartate 4-semialdehyde + phosphate + NADP(+) = 4-phospho-L-aspartate + NADPH + H(+) [RHEA:24284]
Step 3 of 4: 4-hydroxy-tetrahydrodipicolinate synthase (EC 4.3.3.7). Genes: dapA (EV196_108149, A0A4R1RDN3)
  L-aspartate 4-semialdehyde + pyruvate = (2S,4S)-4-hydroxy-2,3,4,5-tetrahydrodipicolinate + H2O + H(+) [RHEA:34171]
Step 4 of 4: 4-hydroxy-tetrahydrodipicolinate reductase (EC 1.17.1.8). Genes: dapB (EV196_103376, A0A4R1RL70)
  (S)-2,3,4,5-tetrahydrodipicolinate + NADP(+) + H2O = (2S,4S)-4-hydroxy-2,3,4,5-tetrahydrodipicolinate + NADPH + H(+) [RHEA:35331]
  (S)-2,3,4,5-tetrahydrodipicolinate + NAD(+) + H2O = (2S,4S)-4-hydroxy-2,3,4,5-tetrahydrodipicolinate + NADH + H(+) [RHEA:35323]

Sub-pathway: DL-2,6-diaminopimelate from LL-2,6-diaminopimelate
Step 1 of 1: diaminopimelate epimerase (EC 5.1.1.7). Genes: dapF (EV196_108128, A0A4R1REE9)
  (2S,6S)-2,6-diaminopimelate = meso-2,6-diaminopimelate [RHEA:15393]

Sub-pathway: L-lysine from DL-2,6-diaminopimelate
Step 1 of 1: diaminopimelate decarboxylase (EC 4.1.1.20). Genes: lysA (EV196_104171, A0A4R1RJ45)
  meso-2,6-diaminopimelate + H(+) = L-lysine + CO2 [RHEA:15101]

Pathway: L-lysine biosynthesis via DAP pathway (amino-acid biosynthesis) in Mariniflexile fucanivorans.
